Organism: Alkalimonas amylolytica. Proteins placed by automatic annotation (unreviewed entries).

Sub-pathway: (R)-lactate from methylglyoxal
Step 1 of 2: lactoylglutathione lyase (EC 4.4.1.5). Genes: SAMN04488051_103190 (A0A1H4B5S9), SAMN04488051_11014 (A0A1H4FDP1)
  (R)-S-lactoylglutathione = methylglyoxal + glutathione [RHEA:19069]
Step 2 of 2: hydroxyacylglutathione hydrolase (EC 3.1.2.6). Genes: gloB (SAMN04488051_108138, A0A1H4F0V9)
  an S-(2-hydroxyacyl)glutathione + H2O = a 2-hydroxy carboxylate + glutathione + H(+) [RHEA:21864]

Pathway: methylglyoxal degradation (secondary metabolite metabolism) in Alkalimonas amylolytica.
